Organism: Drosophila melanogaster

Reactions catalysed:
Cysteamine + Oxygen => Hypotaurine

Enzyme or complex: Cysteamine dioxygenase (IP10160p, Dmel\CG7550, UniProt Q9VSD8)